MapMan bin: Amino acid metabolism > amino acid degradation > aromatic amino acids > tyrosine > fumarylacetoacetate hydrolase (FAH)
Species: Manihot esculenta
Database: MapMan bin assignment (MapMan store resource 540)
Identifier: 4.6.8.4.4
Parent bin: Amino acid metabolism > amino acid degradation > aromatic amino acids > tyrosine

Genes assigned to this bin (1):
- LOC110623732 (fumarylacetoacetase)
